Cobalamine/B12 biosynthesis in Aminipila luticellarii JN-18

Genome GCF_004103735.1 (Clostridia); 18 of 24 orthologous groups present.

- CysG, Uroporphyrinogen-III C-methyltransferase (COG0007; EC 2.1.1.107): EQM06_RS03685 (WP_230975014.1, 520 aa)
- CobF, Precorrin-2 methylase (COG2243; EC 2.1.1.130): EQM06_RS03665 (WP_230975013.1, 230 aa)
- CobJ, Precorrin-3B methylase (COG1010; EC 2.1.1.131): EQM06_RS06495 (WP_128745560.1, 250 aa)
- CobM, Precorrin-4 methylase (COG2875; EC 2.1.1.133;EC 2.1.1.271): EQM06_RS06500 (WP_128745561.1, 251 aa)
- CobK, Precorrin-6x reductase (COG2099; EC 1.3.1.54): EQM06_RS03675 (WP_128745051.1, 418 aa)
- CobL, Precorrin-6B methylase 1 (COG2241; EC 2.1.1.132): EQM06_RS06515 (WP_128745564.1, 416 aa)
- CobL, Precorrin-6B methylase 2 (COG2242; EC 2.1.1.132): EQM06_RS06515 (WP_128745564.1, 416 aa)
- CobH, Precorrin-8X methylmutase CbiC/CobH (COG2082; EC 5.4.99.61): EQM06_RS06475 (WP_128745556.1, 213 aa)
- CobB, Cobyrinic acid a,c-diamide synthase (COG1797; EC 6.3.5.9;EC6.3.5.11): EQM06_RS06510 (WP_128745563.1, 456 aa)
- BtuR, ATP:corrinoid adenosyltransferase (COG2109; EC 2.5.1.17): EQM06_RS04020 (WP_128745112.1, 171 aa)
- CobQ, Cobyric acid synthase (COG1492; EC 6.3.5.10): EQM06_RS06480 (WP_128745557.1, 508 aa)
- CbiB, Cobalamin biosynthesis protein CobD/CbiB (COG1270; EC 6.3.1.10): EQM06_RS06490 (WP_128745559.1, 325 aa)
- CobU, Adenosyl cobinamide kinase/adenosyl cobinamide phosphate guanylyltransferase (COG2087; EC 2.7.7.62;EC 2.7.1.156): EQM06_RS10370 (WP_128746368.1, 343 aa), EQM06_RS10380 (WP_128746370.1, 192 aa)
- CobS, Cobalamin synthase CobS (adenosylcobinamide-GDP ribazoletransferase) (COG0368; EC 2.7.8.26): EQM06_RS10375 (WP_128746369.1, 283 aa)
- CbiK, Cobalamin biosynthesis protein CbiK, Co2+ chelatase (COG4822; EC 4.99.1.3): EQM06_RS03660 (WP_128745048.1, 265 aa)
- CbiG, Cobalt-precorrin 5A hydrolase (COG2073; EC 3.7.1.12): EQM06_RS06520 (WP_128745565.1, 362 aa)
- CbiD, Cobalt-precorrin-5B methyltransferase (COG1903; EC 2.1.1.195): EQM06_RS06505 (WP_128745562.1, 380 aa)
- CobT, NaMN:DMB phosphoribosyltransferase (COG2038; EC 2.4.2.21): EQM06_RS07940 (WP_128745822.1, 356 aa)
Not found in this genome: CobN (COG1429), CobT2 (COG4547), PduO (COG2096), CobY (COG2266), SirB (COG2138), CbiZ (COG1865)
